Sulfur metabolism in Herbaspirillum seropedicae Z67
Subsystem of EMBL GEMs Herbaspirillum seropedicae Z67, a genome-scale metabolic model of Herbaspirillum seropedicae Z67. It holds 4 reactions and 5 genes.
The model file names no subsystems; reactions are grouped by the subsystem or pathway that their identifiers have in BiGG, VMH, KEGG or MetaCyc, so a group may be only a fragment of its pathway.

- Adenosine 5'-phosphosulfate + Reduced thioredoxin => AMP + 2 H+ + Sulfite + Oxidized thioredoxin in the cytosol. Adenosine 5'-phosphosulfate reductase; (EC 1.8.4.10), encoded by WP_013235051.1.
- 5 H+ + 3 NADPH + Sulfite => 3 H2O + Hydrogen sulfide + 3 NADP+ in the cytosol. Sulfite reductase (NADPH2) (EC 1.8.1.2), encoded by ACP92_RS05555 and ACP92_RS15520.
- Reduced FMN + O2 + Taurine => Aminoacetaldehyde + FMN + H+ + H2O + Sulfite in the cytosol. FMNH2 dependent monooxygenase, encoded by ssuD.
- Aminoacetaldehyde + H2O + NAD+ => Glycine + 2 H+ + NADH in the cytosol. Aminoacetaldehyde oxidation, encoded by adh.

Genes: adh, WP_013235051.1, ssuD, ACP92_RS05555, ACP92_RS15520